Pathway: Base excision repair - Mycolicibacterium vanbaalenii
KEGG pathway mva03410
Organism: Mycolicibacterium vanbaalenii (Prokaryotes > Bacteria > Actinomycetota > Mycolicibacterium)
Genes are placed on KEGG's reference pathway by orthology. The organism may not use every step.
Class: Genetic Information Processing > Replication and repair

Genes:
* Mvan_0730: Exodeoxyribonuclease III [K01142; EC 3.1.11.2]
* Mvan_1556: exodeoxyribonuclease III Xth [K01142; EC 3.1.11.2]
* Mvan_1261: Endonuclease IV [K01151; EC 3.1.21.2]
* Mvan_4506: DNA-3-methyladenine glycosylase I [K01246; EC 3.2.2.20]
* Mvan_2112: DNA ligase, NAD-dependent [K01972; EC 6.5.1.2]
* Mvan_3361: DNA polymerase I [K02335; EC 2.7.7.7]
* Mvan_5346: HhH-GPD family protein [K03575; EC 3.2.2.31]
* Mvan_2152: uracil-DNA glycosylase [K03648; EC 3.2.2.27]
* Mvan_3295: DNA-3-methyladenine glycosylase [K03652; EC 3.2.2.21]
* Mvan_1631: DNA-formamidopyrimidine glycosylase [K05522; EC 3.2.2.-, 4.2.99.18]
* Mvan_4051: Formamidopyrimidine-DNA glycolase [K05522; EC 3.2.2.-, 4.2.99.18]
* Mvan_2172: DNA-(apurinic or apyrimidinic site) lyase [K10563; EC 3.2.2.23, 4.2.99.18]
* Mvan_4883: DNA-formamidopyrimidine glycosylase [K10563; EC 3.2.2.23, 4.2.99.18]
* Mvan_5433: endonuclease III [K10773; EC 3.2.2.-, 4.2.99.18]
* Mvan_4322: DNA-3-methyladenine glycosylase II / DNA-O6-methylguanine--protein-cysteine S-methyltransferase [K13529; EC 3.2.2.21]
* Mvan_3202: phage SPO1 DNA polymerase-related protein [K21929; EC 3.2.2.27]
* Mvan_4459: Uracil-DNA glycosylase superfamily [K21929; EC 3.2.2.27]
